Organism: Spiroplasma helicoides. Proteins placed by automatic annotation (unreviewed entries).

Member: thymidylate synthase (EC 2.1.1.45). Genes: thyA (SHELI_v1c06980, A0A1B3SL50)
  dUMP + (6R)-5,10-methylene-5,6,7,8-tetrahydrofolate = 7,8-dihydrofolate + dTMP [RHEA:12104]

Pathway: dTTP biosynthesis (pyrimidine metabolism) in Spiroplasma helicoides.
